Glycolysis in Penicillium italicum

Class: Carbohydrate degradation. Proteins placed by automatic annotation (unreviewed entries).

Sub-pathway: D-glyceraldehyde 3-phosphate and glycerone phosphate from D-glucose
Step 1 of 4: hexokinase (EC 2.7.1.1). Genes: PITC_040900 (A0A0A2KKH1), PITC_031280 (A0A0A2L2I8)
  a D-hexose + ATP = a D-hexose 6-phosphate + ADP + H(+) [RHEA:22740]
  D-fructose + ATP = D-fructose 6-phosphate + ADP + H(+) [RHEA:16125]
Step 2 of 4: glucose-6-phosphate isomerase (EC 5.3.1.9). Genes: pgi (PITC_005630, A0A0A2LCT9)
  alpha-D-glucose 6-phosphate = beta-D-fructose 6-phosphate [RHEA:11816]
Step 3 of 4: 6-phosphofructokinase (EC 2.7.1.11). Genes: PITC_097960 (A0A0A2LBW4)
  beta-D-fructose 6-phosphate + ATP = beta-D-fructose 1,6-bisphosphate + ADP + H(+) [RHEA:16109]
Step 4 of 4: fructose-bisphosphate aldolase (EC 4.1.2.13). Genes: PITC_012530 (A0A0A2KAV7), PITC_034230 (A0A0A2LG96)
  beta-D-fructose 1,6-bisphosphate = D-glyceraldehyde 3-phosphate + dihydroxyacetone phosphate [RHEA:14729]

Sub-pathway: D-glyceraldehyde 3-phosphate from glycerone phosphate
Step 1 of 1: triose-phosphate isomerase (EC 5.3.1.1). Genes: PITC_063700 (A0A0A2KIH0), PITC_004090 (A0A0A2LCN3)
  D-glyceraldehyde 3-phosphate = dihydroxyacetone phosphate [RHEA:18585]

Sub-pathway: pyruvate from D-glyceraldehyde 3-phosphate
Step 1 of 5: glyceraldehyde-3-phosphate dehydrogenase (phosphorylating) (EC 1.2.1.12); glyceraldehyde-3-phosphate dehydrogenase (NAD(P)(+)) (phosphorylating) (EC 1.2.1.59). Genes: PITC_050110 (A0A0A2K707)
  D-glyceraldehyde 3-phosphate + phosphate + NAD(+) = (2R)-3-phospho-glyceroyl phosphate + NADH + H(+) [RHEA:10300]
Step 3 of 5: phosphoglycerate mutase (2,3-diphosphoglycerate-dependent) (EC 5.4.2.11); phosphoglycerate mutase (2,3-diphosphoglycerate-independent) (EC 5.4.2.12). Genes: PITC_015430 (A0A0A2KRH2)
  (2R)-2-phosphoglycerate = (2R)-3-phosphoglycerate [RHEA:15901]
Step 4 of 5: phosphopyruvate hydratase (EC 4.2.1.11). Genes: PITC_017640 (A0A0A2KMQ1), PITC_089720 (A0A0A2LC26)
  (2R)-2-phosphoglycerate = phosphoenolpyruvate + H2O [RHEA:10164]
Step 5 of 5: pyruvate kinase (EC 2.7.1.40). Genes: PITC_093120 (A0A0A2LLI3)
  pyruvate + ATP = phosphoenolpyruvate + ADP + H(+) [RHEA:18157]

Not placed at a step:
Other members. Genes: PITC_053630 (A0A0A2KUR4), PITC_082380 (A0A0A2L8M8), PITC_037700 (A0A0A2LEA8)
